Pertussis - Oligella ureolytica
KEGG pathway oue05133
Organism: Oligella ureolytica (Prokaryotes > Bacteria > Betaproteobacteria > Oligella)
Projected from a reference pathway through KEGG orthologs, so not all of it need apply to this organism.
Class: Human Diseases > Infectious disease: bacterial

Pertussis, also known as whooping cough, is an acute respiratory infectious disease caused by a bacteria called Bordetella Pertussis. The characteristic symptoms are paroxysmal cough, inspiratory wheezing and post-tussive vomiting. Following the inhalation of respiratory secretions from an infected individual, bacteria enter the upper respiratory tract and adhere to epithelial cells. Several adhesion factors have been implicated: the filamentous hemagglutinin (FHA), fimbriae, and pertactin (Prn). Pertussis toxin (Ptx) and adenylate cyclase toxin (ACT) have been identified so far as major protein toxins of B. pertussis. PTX is a hexameric AB5-type exotoxin. Catalytic A subunit catalyzes the ADP-ribosylation of the Gi subunits of the heterotrimeric G protein, then inhibits multiple downstream pathways. ACT is able to penetrate the cytoplasmic membrane of host cells and becomes activated through the cleavage and the binding of calmodulin (CaM). Activated ACT converts ATP to cyclic AMP and subverts cellular signaling pathways.

## Interactions and regulation (reference wiring, genes placed by orthology)
- I6G29_05470 [fhaB] is linked to Glycolipid (relation type not given).

## Genes
- I6G29_02545: fimbrial biogenesis outer membrane usher protein [K07347]
- I6G29_05470: hemagglutinin repeat-containing protein [K15125]
